A KEGG organism pathway
Organism: Shewanella vesiculosa (Prokaryotes > Bacteria > other Gammaproteobacteria > Shewanella)
Genes are placed on KEGG's reference pathway by orthology. The organism may not use every step.
Only part of this genome's gene assignments is listed here.

Genes:
KDH10_000681: NADP-dependent isocitrate dehydrogenase [K00031; EC 1.1.1.42]
KDH10_002604: alanine--glyoxylate aminotransferase family protein [K00830; EC 2.6.1.44, 2.6.1.45, 2.6.1.51]
KDH10_001023: AMP-binding protein [K01897; EC 6.2.1.3]
fadD (KDH10_001223): long-chain-fatty-acid--CoA ligase FadD [K01897; EC 6.2.1.3]
KDH10_003150: long-chain fatty acid--CoA ligase [K01897; EC 6.2.1.3]
sodB (KDH10_000726): superoxide dismutase, Fe-Mn family [K04564; EC 1.15.1.1]

The pathway described above: Peroxisome - Shewanella vesiculosa
KEGG pathway svm04146
Class: Cellular Processes > Transport and catabolism
